Organism: Kocuria tytonicola. Proteins placed by automatic annotation (unreviewed entries).

Other members. Genes: EAE32_05155 (A0A3L9L7K6)

Pathway: glycosylphosphatidylinositol-anchor biosynthesis (glycolipid biosynthesis) in Kocuria tytonicola.
